Organism: Microvirga tunisiensis. Proteins placed by automatic annotation (unreviewed entries).

Sub-pathway: L-seryl-tRNA(Sec) from L-serine and tRNA(Sec)
Step 1 of 1: serine--tRNA ligase (EC 6.1.1.11). Genes: serS (FS320_03095, A0A5N7MBU3)
  tRNA(Sec) + L-serine + ATP = L-seryl-tRNA(Sec) + AMP + diphosphate + H(+) [RHEA:42580]
  tRNA(Ser) + L-serine + ATP = L-seryl-tRNA(Ser) + AMP + diphosphate + H(+) [RHEA:12292]

Pathway: selenocysteinyl-tRNA(Sec) biosynthesis (aminoacyl-trna biosynthesis) in Microvirga tunisiensis.
